EMBL GEMs Sulfurovum lithotrophicum ATCC BAA 797: Pentose phosphate pathway
Organism: Sulfurovum lithotrophicum ATCC BAA 797
6 reactions and 5 genes.
The model file names no subsystems; reactions are grouped by the subsystem or pathway that their identifiers have in BiGG, VMH, KEGG or MetaCyc, so a group may be only a fragment of its pathway.

- Sedoheptulose 1,7-bisphosphate <=> Dihydroxyacetone phosphate + D-Erythrose 4-phosphate in the cytosol. Sedoheptulose 1,7-bisphosphate D-glyceraldehyde-3-phosphate-lyase (EC 4.1.2.13), encoded by WP_046550575.1.
- Glyceraldehyde 3-phosphate + Sedoheptulose 7-phosphate <=> D-Erythrose 4-phosphate + D-Fructose 6-phosphate in the cytosol. Transaldolase (EC 2.2.1.2), encoded by WP_046550378.1.
- D-Erythrose 4-phosphate + D-Xylulose 5-phosphate <=> D-Fructose 6-phosphate + Glyceraldehyde 3-phosphate in the cytosol. Transketolase (EC 2.2.1.1), encoded by WP_046550299.1.
- Alpha-D-Ribose 5-phosphate + D-Xylulose 5-phosphate <=> Glyceraldehyde 3-phosphate + Sedoheptulose 7-phosphate in the cytosol. Transketolase (EC 2.2.1.1), encoded by WP_046550299.1.
- Alpha-D-Ribose 5-phosphate <=> D-Ribulose 5-phosphate in the cytosol. Ribose-5-phosphate isomerase (EC 5.3.1.6), encoded by WP_046550910.1.
- D-Ribulose 5-phosphate <=> D-Xylulose 5-phosphate in the cytosol. Ribulose 5-phosphate 3-epimerase (EC 5.1.3.1), encoded by WP_046550222.1.

Genes: WP_046550575.1, WP_046550222.1, WP_046550910.1, WP_046550378.1, WP_046550299.1